Inorganic Ion Transport and Metabolism in Arcobacter thereius LMG 24486
Subsystem of EMBL GEMs Arcobacter thereius LMG 24486, a genome-scale metabolic model of Arcobacter thereius LMG 24486. It holds 19 reactions and 12 genes.
The model file names no subsystems; reactions are grouped by the subsystem or pathway that their identifiers have in BiGG, VMH, KEGG or MetaCyc, so a group may be only a fragment of its pathway.

reaction | equation | compartment | EC | gene rule | PMID
Calcium / sodium antiporter (1:1) | Calcium [cytosol] + Sodium [periplasm] <-> Sodium [cytosol] + Calcium [periplasm] | several | - | - | -
Chloride transport out via proton antiport (2:1) (periplasm) | H+ [cytosol] + 2 Chloride [periplasm] -> 2 Chloride [cytosol] + H+ [periplasm] | several | - | - | -
Cobalt (Co+2) transport out via proton antiport (periplasm) | Co2+ [cytosol] + H+ [periplasm] -> H+ [cytosol] + Co2+ [periplasm] | several | - | WP_066184899.1 | -
Copper transport in via permease (no H+) | Cu2+ [periplasm] -> Cu2+ [cytosol] | several | - | - | -
Iron (III) transport via ABC system (periplasm to cytoplasm) | ATP [cytosol] + H2O [cytosol] + Fe3+ [periplasm] -> ADP [cytosol] + Fe3+ [cytosol] + H+ [cytosol] + Phosphate [cytosol] | several | 3.6.3.30 | WP_066182795.1 and WP_066182798.1 and WP_066182801.1 | -
Potassium transport out via proton antiport (periplasm) | Potassium [cytosol] + H+ [periplasm] -> H+ [cytosol] + Potassium [periplasm] | several | - | WP_066183579.1 | -
Magnesium (Mg+2) ABC transporter (ubtake, periplasm) | ATP [cytosol] + H2O [cytosol] + Magnesium [periplasm] -> ADP [cytosol] + H+ [cytosol] + Magnesium [cytosol] + Phosphate [cytosol] | several | 3.6.3.2 | WP_066186026.1 | -
Manganese (Mn+2) transport out via proton antiport (periplasm) | Mn2+ [cytosol] + H+ [periplasm] -> H+ [cytosol] + Mn2+ [periplasm] | several | - | WP_066184899.1 | -
Ammonia reversible transport (periplasm) | Ammonium [periplasm] <-> Ammonium [cytosol] | several | - | none (spontaneous) | -
Nickle (Ni+2) transport out via proton antiport (periplasm) | Nickel [cytosol] + H+ [periplasm] -> H+ [cytosol] + Nickel [periplasm] | several | - | WP_066184899.1 | -
Nitrate transport in via nitrite antiport (periplasm) | Nitrite [cytosol] + Nitrate [periplasm] -> Nitrate [cytosol] + Nitrite [periplasm] | several | - | - | -
Sulfate transport in via proton symport (periplasm to cytoplasm) | H+ [periplasm] + Sulfate [periplasm] -> H+ [cytosol] + Sulfate [cytosol] | several | - | WP_066390668.1 | -
Cadmium (Cd+2) transport out via proton antiport (periplasm) | Cadmium [cytosol] + H+ [periplasm] -> H+ [cytosol] + Cadmium [periplasm] | several | - | WP_066184899.1 | -
Cadmium (+2) transport in via permease (no H+) | Cadmium [periplasm] -> Cadmium [cytosol] | several | - | - | -
Iron (II) transport via ABC system (periplasm) | ATP [cytosol] + H2O [cytosol] + Fe2+ [periplasm] -> ADP [cytosol] + Fe2+ [cytosol] + H+ [cytosol] + Phosphate [cytosol] | several | - | WP_066184987.1 | -
Iron (Fe+2) transport out via proton antiport (periplasm) | Fe2+ [cytosol] + H+ [periplasm] -> H+ [cytosol] + Fe2+ [periplasm] | several | - | WP_066184899.1 | -
Zinc (Zn+2) ABC transporter, efflux (periplasm) | ATP [cytosol] + H2O [cytosol] + Zinc [cytosol] -> ADP [cytosol] + H+ [cytosol] + Phosphate [cytosol] + Zinc [periplasm] | several | 3.6.3.5 | WP_066390563.1 | -
Zinc (Zn+2) transport via ABC system (periplasm) | ATP [cytosol] + H2O [cytosol] + Zinc [periplasm] -> ADP [cytosol] + H+ [cytosol] + Phosphate [cytosol] + Zinc [cytosol] | several | 3.6.3.5 | WP_066178847.1 and WP_066181299.1 and WP_066181302.1 | -
Zinc (Zn+2) transport out via proton antiport (periplasm) | Zinc [cytosol] + H+ [periplasm] -> H+ [cytosol] + Zinc [periplasm] | several | - | WP_066184899.1 | -